Protein export - Ligilactobacillus agilis
KEGG pathway lagl03060
Organism: Ligilactobacillus agilis (Prokaryotes > Bacteria > Bacilli > Ligilactobacillus)
Genes are placed on KEGG's reference pathway by orthology. The organism may not use every step.
Class: Genetic Information Processing > Folding, sorting and degradation

[Genes]
  BEN83_09470: accessory Sec system protein translocase subunit SecY2 [K03076]
  BEN83_10680: preprotein translocase subunit SecY [K03076]
  BEN83_00795: preprotein translocase subunit SecE [K03073]
  BEN83_00960: preprotein translocase subunit SecG [K03075]
  BEN83_06400: preprotein translocase subunit YajC [K03210]
  BEN83_05490: hypothetical protein [K03217]
  BEN83_09285: hypothetical protein [K03217]
  BEN83_07275: preprotein translocase subunit SecA [K03070; EC 7.4.2.8]
  BEN83_09490: accessory Sec system translocase SecA2 [K03070; EC 7.4.2.8]
  BEN83_06595: signal recognition particle protein [K03106; EC 3.6.5.4]
  ffs (BEN83_01075): signal recognition particle sRNA small type [K01983]
  BEN83_06605: signal recognition particle-docking protein FtsY [K03110]
  BEN83_01240: signal peptidase I [K03100; EC 3.4.21.89]
  BEN83_04055: signal peptidase I [K03100; EC 3.4.21.89]
  BEN83_03625: signal peptidase II [K03101; EC 3.4.23.36]
